Organism: Pyrrhoderma noxium. Proteins placed by automatic annotation (unreviewed entries).

Sub-pathway: prephenate from chorismate
Step 1 of 1: chorismate mutase (EC 5.4.99.5). Genes: PNOK_0705400 (A0A286UBP6)
  chorismate = prephenate [RHEA:13897]

Pathway: prephenate biosynthesis (metabolic intermediate biosynthesis) in Pyrrhoderma noxium.
